A KEGG organism pathway
Organism: Schaalia meyeri (Prokaryotes > Bacteria > Actinomycetota > Schaalia)
Projected from a reference pathway through KEGG orthologs, so not all of it need apply to this organism.

Reaction sequence 1 (genes listed for only part of it):
Step 1: D-Glyceraldehyde 3-phosphate + Pyruvate <=> 1-Deoxy-D-xylulose 5-phosphate. Pyruvate + D-Glyceraldehyde 3-phosphate <=> 1-Deoxy-D-xylulose 5-phosphate + CO2 (R05636, EC 2.2.1.7). Catalysed by 1-deoxy-D-xylulose-5-phosphate synthase: ADJ76_02550.
Step 2: 1-Deoxy-D-xylulose 5-phosphate => 2-C-Methyl-D-erythritol 4-phosphate. 2-C-Methyl-D-erythritol 4-phosphate + NADP+ <=> 1-Deoxy-D-xylulose 5-phosphate + NADPH + H+ (R05688, EC 1.1.1.267). Catalysed by 1-deoxy-D-xylulose-5-phosphate reductoisomerase: ADJ76_03685.
Step 3: 2-C-Methyl-D-erythritol 4-phosphate => 4-(Cytidine 5'-diphospho)-2-C-methyl-D-erythritol. 2-C-Methyl-D-erythritol 4-phosphate + CTP <=> 4-(Cytidine 5'-diphospho)-2-C-methyl-D-erythritol + Diphosphate (R05633, EC 2.7.7.60). Catalysed by 2-C-methyl-D-erythritol 4-phosphate cytidylyltransferase: ADJ76_06740.
Step 4: 4-(Cytidine 5'-diphospho)-2-C-methyl-D-erythritol => 2-Phospho-4-(cytidine 5'-diphospho)-2-C-methyl-D-erythritol. 4-(Cytidine 5'-diphospho)-2-C-methyl-D-erythritol + ATP <=> 2-Phospho-4-(cytidine 5'-diphospho)-2-C-methyl-D-erythritol + ADP (R05634, EC 2.7.1.148). Catalysed by 4-diphosphocytidyl-2-C-methyl-D-erythritol kinase: ADJ76_05595.
Step 5: 2-Phospho-4-(cytidine 5'-diphospho)-2-C-methyl-D-erythritol => 2-C-Methyl-D-erythritol 2,4-cyclodiphosphate. 2-Phospho-4-(cytidine 5'-diphospho)-2-C-methyl-D-erythritol <=> 2-C-Methyl-D-erythritol 2,4-cyclodiphosphate + CMP (R05637, EC 4.6.1.12). Catalysed by 2-C-methyl-D-erythritol 2,4-cyclodiphosphate synthase: ADJ76_06700.
Step 6: 2-C-Methyl-D-erythritol 2,4-cyclodiphosphate => 1-Hydroxy-2-methyl-2-butenyl 4-diphosphate. 2-C-Methyl-D-erythritol 2,4-cyclodiphosphate + 2 Reduced ferredoxin <=> 1-Hydroxy-2-methyl-2-butenyl 4-diphosphate + H2O + 2 Oxidized ferredoxin (R08689, EC 1.17.7.1). Catalysed by (E)-4-hydroxy-3-methylbut-2-enyl-diphosphate synthase: ADJ76_03675. Alternatively: 1-Hydroxy-2-methyl-2-butenyl 4-diphosphate + H2O + Oxidized flavodoxin <=> 2-C-Methyl-D-erythritol 2,4-cyclodiphosphate + Reduced flavodoxin (R10859, EC 1.17.7.3). Catalysed by (E)-4-hydroxy-3-methylbut-2-enyl-diphosphate synthase: ADJ76_03675.
Step 7: 1-Hydroxy-2-methyl-2-butenyl 4-diphosphate => Isopentenyl diphosphate. 1-Hydroxy-2-methyl-2-butenyl 4-diphosphate + 2 Reduced ferredoxin + 2 H+ <=> Isopentenyl diphosphate + 2 Oxidized ferredoxin + H2O (R05884, EC 1.17.7.4). Catalysed by 4-hydroxy-3-methylbut-2-en-1-yl diphosphate reductase: ADJ76_01125.
Step 8: Isopentenyl diphosphate <=> Dimethylallyl diphosphate. Reaction R01123. No gene is listed for this step.

Reaction sequence 2:
Step 1: Dimethylallyl diphosphate + Isopentenyl diphosphate => Geranyl diphosphate. Dimethylallyl diphosphate + Isopentenyl diphosphate <=> Diphosphate + Geranyl diphosphate (R01658, EC 2.5.1.1). Catalysed by geranylgeranyl diphosphate synthase, type I: ADJ76_03820.
Step 2: Geranyl diphosphate + Isopentenyl diphosphate => trans,trans-Farnesyl diphosphate. Geranyl diphosphate + Isopentenyl diphosphate <=> Diphosphate + trans,trans-Farnesyl diphosphate (R02003, EC 2.5.1.10). Catalysed by geranylgeranyl diphosphate synthase, type I: ADJ76_03820.
Step 3: trans,trans-Farnesyl diphosphate + Isopentenyl diphosphate => Geranylgeranyl diphosphate. trans,trans-Farnesyl diphosphate + Isopentenyl diphosphate <=> Diphosphate + Geranylgeranyl diphosphate (R02061, EC 2.5.1.29). Catalysed by geranylgeranyl diphosphate synthase, type I: ADJ76_03820.

Further reactions:
  Geranyl diphosphate + Isopentenyl diphosphate => 2-cis,6-trans-Farnesyl diphosphate. Geranyl diphosphate + Isopentenyl diphosphate <=> 2-cis,6-trans-Farnesyl diphosphate + Diphosphate (R08528, EC 2.5.1.68). Catalysed by short-chain Z-isoprenyl diphosphate synthase: ADJ76_01105.
  1-Hydroxy-2-methyl-2-butenyl 4-diphosphate => Dimethylallyl diphosphate. Dimethylallyl diphosphate + 2 Oxidized ferredoxin + H2O <=> 1-Hydroxy-2-methyl-2-butenyl 4-diphosphate + 2 Reduced ferredoxin + 2 H+ (R08210, EC 1.17.7.4). Catalysed by 4-hydroxy-3-methylbut-2-en-1-yl diphosphate reductase: ADJ76_01125.
  trans,trans-Farnesyl diphosphate => di-trans,poly-cis-Undecaprenyl diphosphate. trans,trans-Farnesyl diphosphate + 8 Isopentenyl diphosphate <=> di-trans,poly-cis-Undecaprenyl diphosphate + 8 Diphosphate (R06447, EC 2.5.1.31). Catalysed by undecaprenyl diphosphate synthase: ADJ76_04775.

Compounds on the reference map, across all species:
Pyruvate; Acetyl-CoA; D-Glyceraldehyde 3-phosphate; Isopentenyl diphosphate; Dimethylallyl diphosphate; Acetoacetyl-CoA; Geranyl diphosphate; Geranylgeranyl diphosphate; (S)-3-Hydroxy-3-methylglutaryl-CoA; (R)-Mevalonate; trans,trans-Farnesyl diphosphate; (R)-5-Phosphomevalonate; (2E,6E)-Farnesol; (R)-5-Diphosphomevalonate; all-trans-Hexaprenyl diphosphate; cis-1,4-Polyisoprene; 2-trans,6-trans-Farnesal; all-trans-Nonaprenyl diphosphate; all-trans-Octaprenyl diphosphate; all-trans-Heptaprenyl diphosphate; all-trans-Pentaprenyl diphosphate; Protein C-terminal S-farnesyl-L-cysteine; di-trans,poly-cis-Undecaprenyl diphosphate; Protein C-terminal S-farnesyl-L-cysteine methyl ester; Phytyl diphosphate; ditrans,polycis-Polyprenyl diphosphate; Polyprenol; 2-C-Methyl-D-erythritol 4-phosphate; 4-(Cytidine 5'-diphospho)-2-C-methyl-D-erythritol; 2-Phospho-4-(cytidine 5'-diphospho)-2-C-methyl-D-erythritol; 1-Deoxy-D-xylulose 5-phosphate; 2-C-Methyl-D-erythritol 2,4-cyclodiphosphate; 1-Hydroxy-2-methyl-2-butenyl 4-diphosphate; Isoprene; 2-cis,6-trans-Farnesyl diphosphate; all-trans-Decaprenyl diphosphate; trans,octacis-Decaprenyl diphosphate; Farnesylcysteine; 2-cis,6-cis-Farnesyl diphosphate; tritrans,heptacis-Undecaprenyl diphosphate; trans,polycis-Polyprenyl diphosphate; S-Farnesyl protein; trans,trans-Farnesyl phosphate; Isopentenyl phosphate; (R)-Mevalonate 3-phosphate; (R)-Mevalonate 3,5-bisphosphate; trans-Anhydromevalonate 5-phosphate

This pathway is Terpenoid backbone biosynthesis - Schaalia meyeri.
KEGG pathway amy00900
Class: Metabolism > Metabolism of terpenoids and polyketides

Terpenoids, also known as isoprenoids, are a large class of natural products consisting of isoprene (C5) units. There are two biosynthetic pathways, the mevalonate pathway and the non-mevalonate pathway or the MEP/DOXP pathway, for the terpenoid building blocks: isopentenyl diphosphate (IPP) and dimethylallyl diphosphate (DMAPP). The action of prenyltransferases then generates higher-order building blocks: geranyl diphosphate (GPP), farsenyl diphosphate (FPP), and geranylgeranyl diphosphate (GGPP), which are the precursors of monoterpenoids (C10), sesquiterpenoids (C15), and diterpenoids (C20), respectively. Condensation of these building blocks gives rise to the precursors of sterols (C30) and carotenoids (C40). The MEP/DOXP pathway is absent in higher animals and fungi, but in green plants the MEP/DOXP and mevalonate pathways co-exist in separate cellular compartments. The MEP/DOXP pathway, operating in the plastids, is responsible for the formation of essential oil monoterpenes and linalyl acetate, some sesquiterpenes, diterpenes, and carotenoids and phytol. The mevalonate pathway, operating in the cytosol, gives rise to triterpenes, sterols, and most sesquiterpenes.

Related pathways:
  Glycolysis / Gluconeogenesis; Ubiquinone and other terpenoid-quinone biosynthesis; Cysteine and methionine metabolism
